Isopentenyl diphosphate biosynthesis via DXP pathway in Candidatus Pantoea floridensis

Class: Isoprenoid biosynthesis. Proteins placed by automatic annotation (unreviewed entries).

Sub-pathway: isopentenyl diphosphate from 1-deoxy-D-xylulose 5-phosphate
Step 1 of 6: 1-deoxy-D-xylulose-5-phosphate reductoisomerase (EC 1.1.1.267). Genes: dxr (SAMN06273570_1026, A0A286BRC7)
  2-C-methyl-D-erythritol 4-phosphate + NADP(+) = 1-deoxy-D-xylulose 5-phosphate + NADPH + H(+) [RHEA:13717]
Step 2 of 6: 2-C-methyl-D-erythritol 4-phosphate cytidylyltransferase (EC 2.7.7.60). Genes: ispD (SAMN06273570_2719, A0A286BVY1)
  2-C-methyl-D-erythritol 4-phosphate + CTP + H(+) = 4-CDP-2-C-methyl-D-erythritol + diphosphate [RHEA:13429]
Step 3 of 6: 4-(cytidine 5'-diphospho)-2-C-methyl-D-erythritol kinase (EC 2.7.1.148). Genes: ispE (SAMN06273570_3631, A0A286BYG1)
  4-CDP-2-C-methyl-D-erythritol + ATP = 4-CDP-2-C-methyl-D-erythritol 2-phosphate + ADP + H(+) [RHEA:18437]
Step 4 of 6: 2-C-methyl-D-erythritol 2,4-cyclodiphosphate synthase (EC 4.6.1.12). Genes: ispF (SAMN06273570_2720, A0A286BVY9)
  4-CDP-2-C-methyl-D-erythritol 2-phosphate = 2-C-methyl-D-erythritol 2,4-cyclic diphosphate + CMP [RHEA:23864]
Step 5 of 6: (E)-4-hydroxy-3-methylbut-2-enyl-diphosphate synthase (flavodoxin) (EC 1.17.7.3). Genes: ispG (SAMN06273570_2946, A0A286BWK2)
  (2E)-4-hydroxy-3-methylbut-2-enyl diphosphate + oxidized [flavodoxin] + H2O + 2 H(+) = 2-C-methyl-D-erythritol 2,4-cyclic diphosphate + reduced [flavodoxin] [RHEA:43604]
Step 6 of 6: 4-hydroxy-3-methylbut-2-enyl diphosphate reductase (EC 1.17.7.4). Genes: ispH (SAMN06273570_1144, A0A286BRR6)
  isopentenyl diphosphate + 2 oxidized [2Fe-2S]-[ferredoxin] + H2O = (2E)-4-hydroxy-3-methylbut-2-enyl diphosphate + 2 reduced [2Fe-2S]-[ferredoxin] + 2 H(+) [RHEA:24488]
  dimethylallyl diphosphate + 2 oxidized [2Fe-2S]-[ferredoxin] + H2O = (2E)-4-hydroxy-3-methylbut-2-enyl diphosphate + 2 reduced [2Fe-2S]-[ferredoxin] + 2 H(+) [RHEA:24825]
